Cell cycle organisation > cell cycle control > cyclin-dependent regulation > cyclin-dependent protein kinase inhibitor activities
Cenchrus purpureus, MapMan bin assignment (PLAZA 5.0)

Identifier: 13.1.1.3
Parent bin: Cell cycle organisation > cell cycle control > cyclin-dependent regulation
Child terms with annotated genes: Cell cycle organisation > cell cycle control > cyclin-dependent regulation > cyclin-dependent protein kinase inhibitor activities > inhibitor (KRP/ICK) (10); Cell cycle organisation > cell cycle control > cyclin-dependent regulation > cyclin-dependent protein kinase inhibitor activities > inhibitor (SIM) (12)

Cell cycle organisation > cell cycle control > cyclin-dependent regulation > cyclin-dependent protein kinase inhibitor activities > inhibitor (KRP/ICK) (10):
GWHGAORA007899, GWHGAORA060835, GWHGAORA047873, GWHGAORA054339, GWHGAORA025380, GWHGAORA043375, GWHGAORA018275, GWHGAORA052278, GWHGAORA053126, GWHGAORA026159

Cell cycle organisation > cell cycle control > cyclin-dependent regulation > cyclin-dependent protein kinase inhibitor activities > inhibitor (SIM) (12):
GWHGAORA004905, GWHGAORA015176, GWHGAORA029221, GWHGAORA050356, GWHGAORA030986, GWHGAORA039817, GWHGAORA048153, GWHGAORA020327, GWHGAORA007679, GWHGAORA052931, GWHGAORA057242, GWHGAORA045414
